A KEGG organism pathway
Organism: Pseudomonas sp. StFLB209 (Prokaryotes > Bacteria > other Gammaproteobacteria > Pseudomonas)
Projected from a reference pathway through KEGG orthologs, so not all of it need apply to this organism.

[Reaction sequence 1]
Step 1: 5-Phospho-alpha-D-ribose 1-diphosphate + L-Glutamine => 5-Phosphoribosylamine. 5-Phosphoribosylamine + Diphosphate + L-Glutamate <=> L-Glutamine + 5-Phospho-alpha-D-ribose 1-diphosphate + H2O (R01072, EC 2.4.2.14). Catalysed by amidophosphoribosyltransferase: PSCI_5573.
Step 2: 5-Phosphoribosylamine => 5'-Phosphoribosylglycinamide. ATP + 5-Phosphoribosylamine + Glycine <=> ADP + Orthophosphate + 5'-Phosphoribosylglycinamide (R04144, EC 6.3.4.13). Catalysed by phosphoribosylamine---glycine ligase: PSCI_2422.
Step 3: 5'-Phosphoribosylglycinamide => 5'-Phosphoribosyl-N-formylglycinamide. 10-Formyltetrahydrofolate + 5'-Phosphoribosylglycinamide <=> Tetrahydrofolate + 5'-Phosphoribosyl-N-formylglycinamide (R04325, EC 2.1.2.2). Catalysed by phosphoribosylglycinamide formyltransferase 1: purN (PSCI_0391). Alternatively: Formate + ATP + 5'-Phosphoribosylglycinamide <=> ADP + Orthophosphate + 5'-Phosphoribosyl-N-formylglycinamide (R06974, EC 6.3.1.21). Catalysed by phosphoribosylglycinamide formyltransferase 2: purT (PSCI_0105).
Step 4: 5'-Phosphoribosyl-N-formylglycinamide => 2-(Formamido)-N1-(5'-phosphoribosyl)acetamidine. ATP + 5'-Phosphoribosyl-N-formylglycinamide + L-Glutamine + H2O <=> ADP + Orthophosphate + 2-(Formamido)-N1-(5'-phosphoribosyl)acetamidine + L-Glutamate (R04463, EC 6.3.5.3). Catalysed by phosphoribosylformylglycinamidine synthase: PSCI_3045.
Step 5: 2-(Formamido)-N1-(5'-phosphoribosyl)acetamidine => Aminoimidazole ribotide. ATP + 2-(Formamido)-N1-(5'-phosphoribosyl)acetamidine <=> ADP + Orthophosphate + Aminoimidazole ribotide (R04208, EC 6.3.3.1). Catalysed by phosphoribosylformylglycinamidine cyclo-ligase: purM (PSCI_0390).
Step 6: Aminoimidazole ribotide => 5-Carboxyamino-1-(5-phospho-D-ribosyl)imidazole. ATP + Aminoimidazole ribotide + HCO3- <=> ADP + Orthophosphate + 5-Carboxyamino-1-(5-phospho-D-ribosyl)imidazole (R07404, EC 6.3.4.18). Catalysed by 5-(carboxyamino)imidazole ribonucleotide synthase: PSCI_1848.
Step 7: 5-Carboxyamino-1-(5-phospho-D-ribosyl)imidazole <=> 1-(5-Phospho-D-ribosyl)-5-amino-4-imidazolecarboxylate (R07405, EC 5.4.99.18). Catalysed by 5-(carboxyamino)imidazole ribonucleotide mutase: PSCI_1847.
Step 8: 1-(5-Phospho-D-ribosyl)-5-amino-4-imidazolecarboxylate <=> 1-(5'-Phosphoribosyl)-5-amino-4-(N-succinocarboxamide)-imidazole. ATP + 1-(5-Phospho-D-ribosyl)-5-amino-4-imidazolecarboxylate + L-Aspartate <=> ADP + Orthophosphate + 1-(5'-Phosphoribosyl)-5-amino-4-(N-succinocarboxamide)-imidazole (R04591, EC 6.3.2.6). Catalysed by phosphoribosylaminoimidazole-succinocarboxamide synthase: PSCI_3283.
Step 9: 1-(5'-Phosphoribosyl)-5-amino-4-(N-succinocarboxamide)-imidazole <=> 1-(5'-Phosphoribosyl)-5-amino-4-imidazolecarboxamide. 1-(5'-Phosphoribosyl)-5-amino-4-(N-succinocarboxamide)-imidazole <=> Fumarate + 1-(5'-Phosphoribosyl)-5-amino-4-imidazolecarboxamide (R04559, EC 4.3.2.2). Catalysed by adenylosuccinate lyase: PSCI_5418.
Step 10: 1-(5'-Phosphoribosyl)-5-amino-4-imidazolecarboxamide => 1-(5'-Phosphoribosyl)-5-formamido-4-imidazolecarboxamide. 10-Formyltetrahydrofolate + 1-(5'-Phosphoribosyl)-5-amino-4-imidazolecarboxamide <=> Tetrahydrofolate + 1-(5'-Phosphoribosyl)-5-formamido-4-imidazolecarboxamide (R04560, EC 2.1.2.3). Catalysed by phosphoribosylaminoimidazolecarboxamide formyltransferase / IMP cyclohydrolase: purH (PSCI_2423).
Step 11: 1-(5'-Phosphoribosyl)-5-formamido-4-imidazolecarboxamide <=> IMP. IMP + H2O <=> 1-(5'-Phosphoribosyl)-5-formamido-4-imidazolecarboxamide (R01127, EC 3.5.4.10). Catalysed by phosphoribosylaminoimidazolecarboxamide formyltransferase / IMP cyclohydrolase: purH.

[Reaction sequence 2 (genes listed for only part of it)]
Step 1: AMP => IMP. Reaction R00181. No gene is listed for this step.
Step 2: IMP => Inosine. IMP + H2O <=> Inosine + Orthophosphate (R01126, EC 3.1.3.5, 3.1.3.-). Catalysed by 5'/3'-nucleotidase: surE (PSCI_3181); GMP/IMP 5'-nucleotidase: PSCI_1931.
Step 3: From the substrate of step 1: AMP => Adenosine. AMP + H2O <=> Adenosine + Orthophosphate (R00183, EC 3.1.3.5). Catalysed by 5'/3'-nucleotidase: surE.
Step 4: Adenosine => Inosine. Adenosine + H2O <=> Inosine + Ammonia (R01560, EC 3.5.4.4). Catalysed by purine-nucleoside/S-methyl-5'-thioadenosine phosphorylase / adenosine deaminase: PSCI_1003.
Step 5: Inosine <=> Hypoxanthine. Inosine + Orthophosphate <=> Hypoxanthine + alpha-D-Ribose 1-phosphate (R01863, EC 2.4.2.1). Catalysed by purine-nucleoside/S-methyl-5'-thioadenosine phosphorylase / adenosine deaminase: PSCI_1003; purine/pyrimidine-nucleoside phosphorylase: PSCI_3675.
Step 6: Hypoxanthine => Xanthine. Hypoxanthine + NAD+ + H2O <=> Xanthine + NADH + H+ (R01768, EC 1.17.1.4). Catalysed by xanthine dehydrogenase YagR molybdenum-binding subunit: PSCI_5026; xanthine dehydrogenase YagS FAD-binding subunit: PSCI_5027; xanthine dehydrogenase YagT iron-sulfur-binding subunit: PSCI_5028.
Step 7: Xanthine => Urate. Xanthine + NAD+ + H2O <=> Urate + NADH + H+ (R02103, EC 1.17.1.4). Catalysed by xanthine dehydrogenase YagR molybdenum-binding subunit: PSCI_5026; xanthine dehydrogenase YagS FAD-binding subunit: PSCI_5027; xanthine dehydrogenase YagT iron-sulfur-binding subunit: PSCI_5028.

[Reaction sequence 3]
Step 1: IMP => Xanthosine 5'-phosphate. IMP + NAD+ + H2O <=> Xanthosine 5'-phosphate + NADH + H+ (R01130, EC 1.1.1.205). Catalysed by IMP dehydrogenase: PSCI_0542.
Step 2: Xanthosine 5'-phosphate => GMP. ATP + Xanthosine 5'-phosphate + Ammonia <=> AMP + Diphosphate + GMP (R01230, EC 6.3.5.2). Catalysed by GMP synthase (glutamine-hydrolysing): guaA (PSCI_0541). Alternatively: ATP + Xanthosine 5'-phosphate + L-Glutamine + H2O <=> AMP + Diphosphate + GMP + L-Glutamate (R01231, EC 6.3.5.2). Catalysed by GMP synthase (glutamine-hydrolysing): guaA.
Step 3: GMP <=> GDP. ATP + GMP <=> ADP + GDP (R00332, EC 2.7.4.8). Catalysed by guanylate kinase: gmk (PSCI_1579).
Step 4: GDP <=> GTP. ATP + GDP <=> ADP + GTP (R00330, EC 2.7.4.6). Catalysed by nucleoside-diphosphate kinase: ndk (PSCI_0560).

[Reaction sequence 4]
Step 1: IMP => N6-(1,2-Dicarboxyethyl)-AMP. GTP + IMP + L-Aspartate <=> GDP + Orthophosphate + N6-(1,2-Dicarboxyethyl)-AMP (R01135, EC 6.3.4.4). Catalysed by adenylosuccinate synthase: PSCI_2368.
Step 2: N6-(1,2-Dicarboxyethyl)-AMP => AMP. N6-(1,2-Dicarboxyethyl)-AMP <=> Fumarate + AMP (R01083, EC 4.3.2.2). Catalysed by adenylosuccinate lyase: PSCI_5418.
Step 3: AMP <=> ADP. ATP + AMP <=> 2 ADP (R00127, EC 2.7.4.3). Catalysed by adenylate kinase: adk (PSCI_0111).
Step 4: ADP <=> ATP. ATP + NDP <=> ADP + Nucleoside triphosphate (R00331, EC 2.7.4.6). Catalysed by nucleoside-diphosphate kinase: ndk.

[Reaction sequence 5]
Step 1: ADP => dADP. dADP + Thioredoxin disulfide + H2O <=> Thioredoxin + ADP (R02017, EC 1.17.4.1). Catalysed by ribonucleoside-diphosphate reductase alpha chain: PSCI_0417; ribonucleoside-diphosphate reductase beta chain: PSCI_0420.
Step 2: dADP <=> dATP. ATP + dADP <=> ADP + dATP (R01137, EC 2.7.4.6). Catalysed by nucleoside-diphosphate kinase: ndk.
Step 3: New starting compound: GDP => dGDP. dGDP + Thioredoxin disulfide + H2O <=> GDP + Thioredoxin (R02019, EC 1.17.4.1). Catalysed by ribonucleoside-diphosphate reductase alpha chain: PSCI_0417; ribonucleoside-diphosphate reductase beta chain: PSCI_0420.
Step 4: dGDP <=> dGTP. ATP + dGDP <=> ADP + dGTP (R01857, EC 2.7.4.6). Catalysed by nucleoside-diphosphate kinase: ndk.
Step 5: New starting compound: CDP => dCDP. dCDP + Thioredoxin disulfide + H2O <=> Thioredoxin + CDP (R02024, EC 1.17.4.1). Catalysed by ribonucleoside-diphosphate reductase alpha chain: PSCI_0417; ribonucleoside-diphosphate reductase beta chain: PSCI_0420.
Step 6: dCDP => dCTP. ATP + dCDP <=> ADP + dCTP (R02326, EC 2.7.4.6). Catalysed by nucleoside-diphosphate kinase: ndk.
Step 7: New starting compound: UDP => dUDP. dUDP + Thioredoxin disulfide + H2O <=> Thioredoxin + UDP (R02018, EC 1.17.4.1). Catalysed by ribonucleoside-diphosphate reductase alpha chain: PSCI_0417; ribonucleoside-diphosphate reductase beta chain: PSCI_0420.
Step 8: dUDP => dUTP. ATP + dUDP <=> ADP + dUTP (R02331, EC 2.7.4.6). Catalysed by nucleoside-diphosphate kinase: ndk.

[Reaction sequence 6]
Step 1: GMP => Guanosine. GMP + H2O <=> Guanosine + Orthophosphate (R01227, EC 3.1.3.5, 3.1.3.-). Catalysed by 5'/3'-nucleotidase: surE; GMP/IMP 5'-nucleotidase: PSCI_1931.
Step 2: Guanosine <=> Guanine. Guanosine + Orthophosphate <=> Guanine + alpha-D-Ribose 1-phosphate (R02147, EC 2.4.2.1). Catalysed by purine-nucleoside/S-methyl-5'-thioadenosine phosphorylase / adenosine deaminase: PSCI_1003; purine/pyrimidine-nucleoside phosphorylase: PSCI_3675.
Step 3: Guanine => Xanthine. Guanine + H2O <=> Xanthine + Ammonia (R01676, EC 3.5.4.3). Catalysed by guanine deaminase: PSCI_3631.
Step 4: Xanthine => Urate. Reaction R02103 (PSCI_5026, PSCI_5027, PSCI_5028), as in step 7 of reaction sequence 2.

[Further reactions]
Urate => 5-Hydroxyisourate. Urate + NADH + H+ + Oxygen <=> 5-Hydroxyisourate + NAD+ + H2O (R09514, EC 1.14.13.113). Catalysed by FAD-dependent urate hydroxylase: PSCI_0902.
D-Ribose 5-phosphate => 5-Phospho-alpha-D-ribose 1-diphosphate. ATP + D-Ribose 5-phosphate <=> AMP + 5-Phospho-alpha-D-ribose 1-diphosphate (R01049, EC 2.7.6.1). Catalysed by ribose-phosphate pyrophosphokinase: PSCI_0832.
1-(5'-Phosphoribosyl)-5-amino-4-imidazolecarboxamide <=> 5-Amino-4-imidazolecarboxyamide. 1-(5'-Phosphoribosyl)-5-amino-4-imidazolecarboxamide + Diphosphate <=> 5-Amino-4-imidazolecarboxyamide + 5-Phospho-alpha-D-ribose 1-diphosphate (R04378, EC 2.4.2.7). Catalysed by adenine phosphoribosyltransferase: PSCI_3643.
AMP => Adenine. AMP + H2O <=> Adenine + D-Ribose 5-phosphate (R00182, EC 3.2.2.4). Catalysed by AMP nucleosidase: PSCI_2603; pyrimidine/purine-5'-nucleotide nucleosidase: PSCI_3427.
Adenine => Hypoxanthine. Adenine + H2O <=> Hypoxanthine + Ammonia (R01244, EC 3.5.4.2). Catalysed by adenine deaminase: PSCI_1082.
Hypoxanthine => IMP. IMP + Diphosphate <=> Hypoxanthine + 5-Phospho-alpha-D-ribose 1-diphosphate (R01132, EC 2.4.2.8). Catalysed by hypoxanthine phosphoribosyltransferase: PSCI_0807.
dAMP <=> dADP. ATP + dAMP <=> ADP + dADP (R01547, EC 2.7.4.3). Catalysed by adenylate kinase: adk.
dAMP <=> Deoxyadenosine. dAMP + H2O <=> Deoxyadenosine + Orthophosphate (R02088, EC 3.1.3.5, 3.1.3.89). Catalysed by 5'/3'-nucleotidase: surE; 5'-nucleotidase: PSCI_4034.
AMP <=> Adenine. AMP + Diphosphate <=> Adenine + 5-Phospho-alpha-D-ribose 1-diphosphate (R00190, EC 2.4.2.7). Catalysed by adenine phosphoribosyltransferase: PSCI_3643.
Adenosine <=> Adenine. Adenosine + Orthophosphate <=> Adenine + alpha-D-Ribose 1-phosphate (R01561, EC 2.4.2.1). Catalysed by purine-nucleoside/S-methyl-5'-thioadenosine phosphorylase / adenosine deaminase: PSCI_1003; purine/pyrimidine-nucleoside phosphorylase: PSCI_3675.
Xanthine => Xanthosine 5'-phosphate. Xanthosine 5'-phosphate + Diphosphate <=> Xanthine + 5-Phospho-alpha-D-ribose 1-diphosphate (R02142, EC 2.4.2.8). Catalysed by hypoxanthine phosphoribosyltransferase: PSCI_0807.
Xanthosine 5'-phosphate => Xanthosine. Xanthosine 5'-phosphate + H2O <=> Xanthosine + Orthophosphate (R02719, EC 3.1.3.5). Catalysed by 5'/3'-nucleotidase: surE.
Xanthosine <=> Xanthine. Xanthosine + Orthophosphate <=> Xanthine + alpha-D-Ribose 1-phosphate (R02297, EC 2.4.2.1). Catalysed by purine/pyrimidine-nucleoside phosphorylase: PSCI_3675.
Allantoate => (S)-Ureidoglycine. Allantoate + H2O <=> (S)-Ureidoglycine + Ammonia + CO2 (R02423, EC 3.5.3.9). Catalysed by allantoate deiminase: PSCI_5255.
Oxalureate => Oxamate + Carbamoyl phosphate. Carbamoyl phosphate + Oxamate <=> Orthophosphate + Oxalureate (R02937, EC 2.1.3.5). Catalysed by oxamate carbamoyltransferase: PSCI_5247.
Oxamate => Oxalate + Ammonia. Oxamate + H2O <=> Oxalate + Ammonia (R11617, EC 3.5.1.126). Catalysed by oxamate amidohydrolase: PSCI_5245.
(S)-Ureidoglycine => Glycine + Oxalureate. (S)-Ureidoglycine + Glyoxylate <=> Glycine + Oxalureate (R10908, EC 2.6.1.112). Catalysed by (S)-ureidoglycine---glyoxylate transaminase: PSCI_5254.
P1,P4-Bis(5'-adenosyl)tetraphosphate => ADP. P1,P4-Bis(5'-adenosyl)tetraphosphate + H2O <=> 2 ADP (R00125, EC 3.6.1.41). Catalysed by bis(5'-nucleosyl)-tetraphosphatase (symmetrical): apaH (PSCI_1241).
ATP => AMP. ATP + H2O <=> AMP + Diphosphate (R00087, EC 3.6.1.9). Catalysed by nucleoside triphosphate diphosphatase: mazG (PSCI_0395).
ATP => 3',5'-Cyclic AMP. ATP <=> 3',5'-Cyclic AMP + Diphosphate (R00089, EC 4.6.1.1). Catalysed by adenylate cyclase, class 1: cyaA (PSCI_1495).
3',5'-Cyclic AMP => AMP. 3',5'-Cyclic AMP + H2O <=> AMP (R00191, EC 3.1.4.53). Catalysed by 3',5'-cyclic-AMP phosphodiesterase: PSCI_2339.
Guanine => GMP. GMP + Diphosphate <=> Guanine + 5-Phospho-alpha-D-ribose 1-diphosphate (R01229, EC 2.4.2.8). Catalysed by hypoxanthine phosphoribosyltransferase: PSCI_0807.
dGTP => dGMP. dGTP + H2O <=> dGMP + Diphosphate (R01855, EC 3.6.1.-). Catalysed by XTP/dITP diphosphohydrolase: PSCI_1998.
dGMP <=> Deoxyguanosine. dGMP + H2O <=> Deoxyguanosine + Orthophosphate (R01968, EC 3.1.3.5, 3.1.3.89). Catalysed by 5'/3'-nucleotidase: surE; 5'-nucleotidase: PSCI_4034.
dGMP <=> dGDP. ATP + dGMP <=> ADP + dGDP (R02090, EC 2.7.4.8). Catalysed by guanylate kinase: gmk.
N6-Succino-2-amino-2'-deoxyadenylate => dZMP. N6-Succino-2-amino-2'-deoxyadenylate <=> dZMP + Fumarate (R12851, EC 4.3.2.2). Catalysed by adenylosuccinate lyase: PSCI_5418.
dZMP => dZDP. dZMP + ATP <=> dZDP + ADP (R12852, EC 2.7.4.8). Catalysed by guanylate kinase: gmk.
dZDP => dZTP. dZDP + ATP <=> dZTP + ADP (R12853, EC 2.7.4.6). Catalysed by nucleoside-diphosphate kinase: ndk.
dGTP => Deoxyguanosine. dGTP + H2O <=> Deoxyguanosine + Triphosphate (R01856, EC 3.1.5.1). Catalysed by dGTPase: PSCI_3889.
GTP => GMP. GTP + H2O <=> GMP + Diphosphate (R00426, EC 3.6.1.9). Catalysed by nucleoside triphosphate diphosphatase: mazG.
GTP => Guanosine 3'-diphosphate 5'-triphosphate. ATP + GTP <=> AMP + Guanosine 3'-diphosphate 5'-triphosphate (R00429, EC 2.7.6.5). Catalysed by GTP pyrophosphokinase: PSCI_0396; GTP diphosphokinase / guanosine-3',5'-bis(diphosphate) 3'-diphosphatase: PSCI_1577; GTP pyrophosphokinase: PSCI_4087.
Guanosine 3'-diphosphate 5'-triphosphate <=> Guanosine 3',5'-bis(diphosphate). Guanosine 3'-diphosphate 5'-triphosphate + H2O <=> Guanosine 3',5'-bis(diphosphate) + Orthophosphate (R03409, EC 3.6.1.11, 3.6.1.40). Catalysed by exopolyphosphatase / guanosine-5'-triphosphate,3'-diphosphate pyrophosphatase: PSCI_1462.
Guanosine 3',5'-bis(diphosphate) <=> GDP. Guanosine 3',5'-bis(diphosphate) + H2O <=> GDP + Diphosphate (R00336, EC 3.1.7.2). Catalysed by GTP diphosphokinase / guanosine-3',5'-bis(diphosphate) 3'-diphosphatase: PSCI_1577.
GTP => 3',5'-Cyclic GMP. GTP <=> 3',5'-Cyclic GMP + Diphosphate (R00434, EC 4.6.1.1). Catalysed by adenylate cyclase, class 1: cyaA.
IDP <=> ITP. ATP + IDP <=> ADP + ITP (R00722, EC 2.7.4.6). Catalysed by nucleoside-diphosphate kinase: ndk.
ITP => IMP. ITP + H2O <=> IMP + Diphosphate (R00720, EC 3.6.1.66). Catalysed by XTP/dITP diphosphohydrolase: PSCI_1998; nucleoside triphosphate diphosphatase: mazG.
ADP-ribose => D-Ribose 5-phosphate. ADP-ribose + H2O <=> AMP + D-Ribose 5-phosphate (R01054, EC 3.6.1.13, 3.6.1.-). Catalysed by ADP-ribose diphosphatase: PSCI_2337; ADP compounds hydrolase: nudE (PSCI_1932).
alpha-D-Ribose 1-phosphate <=> D-Ribose 5-phosphate (R01057, EC 5.4.2.2). Catalysed by phosphoglucomutase: PSCI_4208; phosphomannomutase / phosphoglucomutase: PSCI_1587.
XTP => Xanthosine 5'-phosphate. XTP + H2O <=> Xanthosine 5'-phosphate + Diphosphate (R02720, EC 3.6.1.66). Catalysed by XTP/dITP diphosphohydrolase: PSCI_1998.
dIDP <=> dITP. ATP + dIDP <=> ADP + dITP (R03530, EC 2.7.4.6). Catalysed by nucleoside-diphosphate kinase: ndk.
dITP => 2'-Deoxyinosine 5'-phosphate. dITP + H2O <=> 2'-Deoxyinosine 5'-phosphate + Diphosphate (R03531, EC 3.6.1.66). Catalysed by XTP/dITP diphosphohydrolase: PSCI_1998.
3'-AMP => Adenosine. 3'-AMP + H2O <=> Adenosine + Orthophosphate (R01562, EC 3.1.3.6). Catalysed by 5'/3'-nucleotidase: surE.
Guanosine 3'-phosphate => Guanosine. Guanosine 3'-phosphate + H2O <=> Guanosine + Orthophosphate (R02148, EC 3.1.3.6). Catalysed by 5'/3'-nucleotidase: surE.
Sulfate => Adenylyl sulfate. ATP + Sulfate <=> Diphosphate + Adenylyl sulfate (R00529, EC 2.7.7.4). Catalysed by bifunctional enzyme CysN/CysC: PSCI_2831; sulfate adenylyltransferase subunit 2: PSCI_2830.
Adenylyl sulfate => 3'-Phosphoadenylyl sulfate. ATP + Adenylyl sulfate <=> ADP + 3'-Phosphoadenylyl sulfate (R00509, EC 2.7.1.25). Catalysed by adenylylsulfate kinase: cysC (PSCI_4261); bifunctional enzyme CysN/CysC: PSCI_2831.

[Compounds on the reference map, across all species]
ATP; ADP; CO2; Ammonia; AMP; GDP; Glycine; DNA; GTP; RNA; Glyoxylate; 3'-Phosphoadenylyl sulfate; Adenosine 3',5'-bisphosphate; Sulfate; L-Glutamine; ITP; Urea; IDP; D-Ribose 5-phosphate; 5-Phospho-alpha-D-ribose 1-diphosphate; IMP; dATP; GMP; Adenine; Carbamoyl phosphate; dADP; Oxalate; Adenosine; Adenylyl sulfate; Guanine; Hypoxanthine; dGTP; HCO3-; Inosine; ADP-ribose; Deoxyguanosine; dAMP; dGDP; dGMP; Urate; Xanthine; Guanosine; Allantoate; Deoxyadenosine; 3',5'-Cyclic AMP; (S)-Ureidoglycolate; alpha-D-Ribose 1-phosphate; Xanthosine 5'-phosphate; XTP; Oxalureate; 3',5'-Cyclic GMP; Guanosine 3',5'-bis(diphosphate); P1,P4-Bis(5'-adenosyl)tetraphosphate; P1,P4-Bis(5'-guanosyl) tetraphosphate; dIDP; dITP; 3'-AMP; Oxamate; Xanthosine; (S)-Ureidoglycine; (R)(-)-Allantoin; (S)-Allantoin; 2',3'-Cyclic AMP; N-Formiminoglycine; 5-Phosphoribosylamine; Aminoimidazole ribotide; Adenosine tetraphosphate; Inosine 5'-tetraphosphate; N6-(1,2-Dicarboxyethyl)-AMP; 5'-Phosphoribosylglycinamide; 5-Amino-4-imidazolecarboxyamide; 5'-Phosphoribosyl-N-formylglycinamide; P1,P4-Bis(5'-xanthosyl) tetraphosphate; Guanosine 3'-diphosphate 5'-triphosphate; 2-(Formamido)-N1-(5'-phosphoribosyl)acetamidine; 1-(5'-Phosphoribosyl)-5-amino-4-imidazolecarboxamide; 1-(5'-Phosphoribosyl)-5-formamido-4-imidazolecarboxamide; 1-(5-Phospho-D-ribosyl)-5-amino-4-imidazolecarboxylate; 1-(5'-Phosphoribosyl)-5-amino-4-(N-succinocarboxamide)-imidazole; 5-Aminoimidazole; Deoxyinosine; Urate-3-ribonucleoside; 5-Ureido-4-imidazole carboxylate; 5-Amino-4-imidazole carboxylate; Acetyl adenylate; Guanosine 3'-phosphate; 2',3'-Cyclic GMP; Imidazolone; 2'-Deoxyinosine 5'-phosphate; P1,P3-Bis(5'-adenosyl) triphosphate; 5'-Benzoylphosphoadenosine; 5'-Butyrylphosphoinosine; 5-Hydroxyisourate; 5-Hydroxy-2-oxo-4-ureido-2,5-dihydro-1H-imidazole-5-carboxylate; 5-Carboxyamino-1-(5-phospho-D-ribosyl)imidazole; N6-Succino-2-amino-2'-deoxyadenylate; dZMP; dZDP; dZTP; 8-Hydroxyadenine; 2,8-Dihydroxyadenine

The pathway described above: Purine metabolism - Pseudomonas sp. StFLB209
KEGG pathway pses00230
Class: Metabolism > Nucleotide metabolism

[Modules complete in this genome]
De novo purine biosynthesis, PRPP + glutamine => IMP (M00048)
Adenine ribonucleotide biosynthesis, IMP => ADP,ATP (M00049)
Guanine ribonucleotide biosynthesis, IMP => GDP,GTP (M00050)
Deoxyribonucleotide biosynthesis, ADP/GDP/CDP/UDP => dATP/dGTP/dCTP/dUTP (M00053)
PRPP biosynthesis, ribose-5P => PRPP (M00005)
Guanine ribonucleotide degradation, GMP => Urate (M00959)
Adenine ribonucleotide degradation, AMP => Urate (M00958)

[Related pathways]
Pentose phosphate pathway; Arginine biosynthesis; Alanine, aspartate and glutamate metabolism; Glycine, serine and threonine metabolism; Histidine metabolism; Glyoxylate and dicarboxylate metabolism; Thiamine metabolism; Riboflavin metabolism; Folate biosynthesis
